CDP-diacylglycerol biosynthesis I in Hypericibacter adhaerens
Subsystem of Hypericibacter-adhaerens (paromita98/RECONSTRUCTION-OF-GENOME-SCALE-METABOLIC-MODEL), a genome-scale metabolic model of Hypericibacter adhaerens. It holds 51 reactions and 1 gene.

1. sn-Glycerol-3-phosphate:NAD+ 2-oxidoreductase (rxn00611_c0), EC 1.1.1.94
   H+ + NADH + Glycerone-phosphate -> NAD + Glycerol-3-phosphate  (cytosol)
   Genes: NZ_CP042582_1_5741776_5740808

2. Acyl-CoA:sn-glycerol-3-phosphate 2-O-acyltransferase (rxn07173_c0), EC 2.3.1.15
   Glycerol-3-phosphate + Acyl-CoA -> CoA + 2-Acyl-sn-glycerol 3-phosphate  (cytosol)

3. Acyl-CoA:2-acyl-sn-glycerol-3-phosphate O-acyltransferase (rxn06141_c0), EC 2.3.1.51
   Acyl-CoA + 2-Acyl-sn-glycerol 3-phosphate -> H+ + CoA + 1,2-diacyl-sn-glycerol 3-phosphate  (cytosol)

4. CTP:phosphatidate cytidyltransferase (rxn06043_c0), EC 2.7.7.41
   CTP + 1,2-diacyl-sn-glycerol 3-phosphate <-> PPi + H+ + CDP-diacylglycerol  (cytosol)

5. glycerol-3-phosphate acyltransferase (C12:0) (rxn08546_c0), EC 2.3.1.15
   Glycerol-3-phosphate + Dodecanoyl-ACP -> ACP + 1-dodecanoyl-sn-glycerol 3-phosphate  (cytosol)

6. 1-tetradecanoyl-sn-glycerol 3-phosphate O-acyltransferase (n-C14:0) (rxn08084_c0), EC 2.3.1.51
   H+ + Myristoyl-ACP + 1-tetradecanoyl-sn-glycerol 3-phosphate <-> ACP + 1,2-ditetradecanoyl-sn-glycerol 3-phosphate  (cytosol)

7. glycerol-3-phosphate acyltransferase (C14:0) (rxn08547_c0), EC 2.3.1.15
   Glycerol-3-phosphate + Myristoyl-ACP <-> ACP + 1-tetradecanoyl-sn-glycerol 3-phosphate  (cytosol)

8. myristoyl-1-acylglycerol-3-phosphate O-acyltransferase (rxn10212_c0), EC 2.3.1.51
   H+ + Myristoyl-CoA + 1-tetradecanoyl-sn-glycerol 3-phosphate -> CoA + 1,2-ditetradecanoyl-sn-glycerol 3-phosphate  (cytosol)

9. CDP-diacylglycerol synthetase (n-C14:0) (rxn08307_c0), EC 2.7.7.41
   CTP + 1,2-ditetradecanoyl-sn-glycerol 3-phosphate -> PPi + H+ + CDP-1,2-ditetradecanoylglycerol  (cytosol)

10. 1-tetradecanoyl-sn-glycerol 3-phosphate O-acyltransferase (n-C12:0) (rxn08083_c0), EC 2.3.1.51
   H+ + Dodecanoyl-ACP + 1-dodecanoyl-sn-glycerol 3-phosphate -> ACP + 1,2-didodecanoyl-sn-glycerol 3-phosphate  (cytosol)

11. CDP-diacylglycerol synthetase (n-C12:0) (rxn08306_c0), EC 2.7.7.41
   CTP + 1,2-didodecanoyl-sn-glycerol 3-phosphate -> PPi + H+ + CDP-1,2-didodecanoylglycerol  (cytosol)

12. glycerol-3-phosphate acyltransferase (C14:1) (rxn08548_c0), EC 2.3.1.15
   H+ + Glycerol-3-phosphate + Tetradecenoyl-ACP -> ACP + 1-tetradec-7-enoyl-sn-glycerol 3-phosphate  (cytosol)

13. 1-tetradec-7-enoyl-sn-glycerol 3-phosphate O-acyltransferase (n-C14:1) (rxn08085_c0), EC 2.3.1.51
   Tetradecenoyl-ACP + 1-tetradec-7-enoyl-sn-glycerol 3-phosphate -> ACP + 1,2-ditetradec-7-enoyl-sn-glycerol 3-phosphate  (cytosol)

14. CDP-diacylglycerol synthetase (n-C14:1) (rxn08308_c0), EC 2.7.7.41
   CTP + 1,2-ditetradec-7-enoyl-sn-glycerol 3-phosphate -> PPi + H+ + CDP-1,2-ditetradec-7-enoylglycerol  (cytosol)

15. glycerol-3-phosphate acyltransferase (C16:0) (rxn08549_c0), EC 2.3.1.15
   H+ + Glycerol-3-phosphate + Palmitoyl-ACP -> ACP + 1-hexadecanoyl-sn-glycerol 3-phosphate  (cytosol)

16. 1-hexadecanoyl-sn-glycerol 3-phosphate O-acyltransferase (n-C16:0) (rxn08086_c0), EC 2.3.1.51
   Palmitoyl-ACP + 1-hexadecanoyl-sn-glycerol 3-phosphate -> ACP + 1,2-dihexadecanoyl-sn-glycerol 3-phosphate  (cytosol)

17. CDP-diacylglycerol synthetase (n-C16:0) (rxn08309_c0), EC 2.7.7.41
   CTP + 1,2-dihexadecanoyl-sn-glycerol 3-phosphate -> PPi + H+ + CDP-1,2-dihexadecanoylglycerol  (cytosol)

18. glycerol-3-phosphate: acyl-coa acyltransferase (16:0) (rxn10202_c0), EC 2.3.1.15
   CoA + 1-hexadecanoyl-sn-glycerol 3-phosphate -> H+ + Glycerol-3-phosphate + Palmitoyl-CoA  (cytosol)

19. glycerol-3-phosphate acyltransferase (C16:1) (rxn08550_c0), EC 2.3.1.15
   H+ + Glycerol-3-phosphate + Hexadecenoyl-ACP -> ACP + 1-hexadec-9-enoyl-sn-glycerol 3-phosphate  (cytosol)

20. 1-hexadec-7-enoyl-sn-glycerol 3-phosphate O-acyltransferase (n-C16:1) (rxn08087_c0), EC 2.3.1.51
   Hexadecenoyl-ACP + 1-hexadec-9-enoyl-sn-glycerol 3-phosphate -> ACP + 1,2-dihexadec-9-enoyl-sn-glycerol 3-phosphate  (cytosol)

21. CDP-diacylglycerol synthetase (n-C16:1) (rxn08310_c0), EC 2.7.7.41
   CTP + 1,2-dihexadec-9-enoyl-sn-glycerol 3-phosphate -> PPi + H+ + CDP-1,2-dihexadec-9-enoylglycerol  (cytosol)

22. glycerol-3-phosphate acyltransferase (C18:0) (rxn08551_c0), EC 2.3.1.15
   Glycerol-3-phosphate + Octadecanoyl-ACP -> ACP + 1-octadecanoyl-sn-glycerol 3-phosphate  (cytosol)

23. 1-octadecanoyl-sn-glycerol 3-phosphate O-acyltransferase (n-C18:0) (rxn08088_c0), EC 2.3.1.51
   H+ + Octadecanoyl-ACP + 1-octadecanoyl-sn-glycerol 3-phosphate -> ACP + 1,2-dioctadecanoyl-sn-glycerol 3-phosphate  (cytosol)

24. CDP-diacylglycerol synthetase (n-C18:0) (rxn08311_c0), EC 2.7.7.41
   CTP + 1,2-dioctadecanoyl-sn-glycerol 3-phosphate -> PPi + H+ + CDP-1,2-dioctadecanoylglycerol  (cytosol)

25. stearoyl-1-acylglycerol-3-phosphate O-acyltransferase (rxn10213_c0), EC 2.3.1.51
   H+ + strcoa + 1-octadecanoyl-sn-glycerol 3-phosphate -> CoA + 1,2-dioctadecanoyl-sn-glycerol 3-phosphate  (cytosol)

26. glycerol-3-phosphate acyltransferase (C18:1) (rxn08552_c0), EC 2.3.1.15
   H+ + Glycerol-3-phosphate + Octadecenoyl-ACP -> ACP + 1-octadec-11-enoyl-sn-glycerol 3-phosphate  (cytosol)

27. 1-octadec-7-enoyl-sn-glycerol 3-phosphate O-acyltransferase (n-C18:1) (rxn08089_c0), EC 2.3.1.51
   Octadecenoyl-ACP + 1-octadec-11-enoyl-sn-glycerol 3-phosphate -> ACP + 1,2-dioctadec-11-enoyl-sn-glycerol 3-phosphate  (cytosol)

28. CDP-diacylglycerol synthetase (n-C18:1) (rxn08312_c0), EC 2.7.7.41
   CTP + 1,2-dioctadec-11-enoyl-sn-glycerol 3-phosphate -> PPi + H+ + CDP-1,2-dioctadec-11-enoylglycerol  (cytosol)

29. myristoyl-glycerol-3-phosphate O-acyltransferase (rxn10203_c0), EC 2.3.1.15
   Glycerol-3-phosphate + Myristoyl-CoA -> CoA + 1-tetradecanoyl-sn-glycerol 3-phosphate  (cytosol)

30. acyl-CoA:sn-glycerol-3-phosphate 1-O-acyltransferase (rxn10204_c0), EC 2.3.1.15
   Glycerol-3-phosphate + strcoa -> CoA + 1-octadecanoyl-sn-glycerol 3-phosphate  (cytosol)

31. isoheptadecanoyl-glycerol-3-phosphate O-acyltransferase (rxn10205_c0), EC 2.3.1.15
   Glycerol-3-phosphate + fa11coa -> CoA + 1-isoheptadecanoyl-sn-glycerol 3-phosphate  (cytosol)

32. isoheptadecanoyl-1-acylglycerol-3-phosphate O-acyltransferase (rxn10214_c0), EC 2.3.1.51
   fa11coa + 1-isoheptadecanoyl-sn-glycerol 3-phosphate -> H+ + CoA + 1,2-diisoheptadecanoyl-sn-glycerol 3-phosphate  (cytosol)

33. isoheptadecanoyl-phosphatidate cytidylyltransferase (rxn10220_c0), EC 2.7.7.41
   CTP + 1,2-diisoheptadecanoyl-sn-glycerol 3-phosphate <-> PPi + H+ + CDP-1,2-diisoheptadecanoylglycerol  (cytosol)

34. anteisoheptadecanoyl-glycerol-3-phosphate O-acyltransferase (rxn10206_c0), EC 2.3.1.15
   Glycerol-3-phosphate + fa12coa -> CoA + 1-anteisoheptadecanoyl-sn-glycerol 3-phosphate  (cytosol)

35. anteisoheptadecanoyl-1-acylglycerol-3-phosphate O-acyltransferase (rxn10215_c0), EC 2.3.1.51
   fa12coa + 1-anteisoheptadecanoyl-sn-glycerol 3-phosphate -> H+ + CoA + 1,2-dianteisoheptadecanoyl-sn-glycerol 3-phosphate  (cytosol)

36. anteisoheptadecanoyl-phosphatidate cytidylyltransferase (rxn10221_c0), EC 2.7.7.41
   CTP + 1,2-dianteisoheptadecanoyl-sn-glycerol 3-phosphate <-> PPi + H+ + CDP-1,2-dianteisoheptadecanoylglycerol  (cytosol)

37. isotetradecanoyl-glycerol-3-phosphate O-acyltransferase (rxn10207_c0), EC 2.3.1.15
   Glycerol-3-phosphate + fa1coa -> CoA + 1-isotetradecanoyl-sn-glycerol 3-phosphate  (cytosol)

38. isotetradecanoyl-1-acylglycerol-3-phosphate O-acyltransferase (rxn10216_c0), EC 2.3.1.51
   fa1coa + 1-isotetradecanoyl-sn-glycerol 3-phosphate -> H+ + CoA + 1,2-diisotetradecanoyl-sn-glycerol 3-phosphate  (cytosol)

39. isotetradecanoyl-phosphatidate cytidylyltransferase (rxn10222_c0), EC 2.7.7.41
   CTP + 1,2-diisotetradecanoyl-sn-glycerol 3-phosphate <-> PPi + H+ + CDP-1,2-diisotetradecanoylglycerol  (cytosol)

40. isopentadecanoyl-glycerol-3-phosphate O-acyltransferase (rxn10208_c0), EC 2.3.1.15
   Glycerol-3-phosphate + fa3coa -> CoA + 1-isopentadecanoyl-sn-glycerol 3-phosphate  (cytosol)

41. isopentadecanoyl-1-acylglycerol-3-phosphate O-acyltransferase (rxn10217_c0), EC 2.3.1.51
   fa3coa + 1-isopentadecanoyl-sn-glycerol 3-phosphate -> H+ + CoA + 1,2-diisopentadecanoyl-sn-glycerol 3-phosphate  (cytosol)

42. isopentadecanoyl-phosphatidate cytidylyltransferase (rxn10223_c0), EC 2.7.7.41
   CTP + 1,2-diisopentadecanoyl-sn-glycerol 3-phosphate <-> PPi + H+ + CDP-1,2-diisopentadecanoylglycerol  (cytosol)

43. anteisopentadecanoyl-glycerol-3-phosphate O-acyltransferase (rxn10209_c0), EC 2.3.1.15
   Glycerol-3-phosphate + fa4coa -> CoA + 1-anteisopentadecanoyl-sn-glycerol 3-phosphate  (cytosol)

44. anteisopentadecanoyl-1-acylglycerol-3-phosphate O-acyltransferase (rxn10218_c0), EC 2.3.1.51
   fa4coa + 1-anteisopentadecanoyl-sn-glycerol 3-phosphate -> H+ + CoA + 1,2-dianteisopentadecanoyl-sn-glycerol 3-phosphate  (cytosol)

45. anteisopentadecanoyl-phosphatidate cytidylyltransferase (rxn10224_c0), EC 2.7.7.41
   CTP + 1,2-dianteisopentadecanoyl-sn-glycerol 3-phosphate <-> PPi + H+ + CDP-1,2-dianteisopentadecanoylglycerol  (cytosol)

46. isohexadecanoyl-glycerol-3-phosphate O-acyltransferase (rxn10210_c0), EC 2.3.1.15
   Glycerol-3-phosphate + fa6coa -> CoA + 1-isohexadecanoyl-sn-glycerol 3-phosphate  (cytosol)

47. isohexadecanoyl-1-acylglycerol-3-phosphate O-acyltransferase (rxn10219_c0), EC 2.3.1.51
   fa6coa + 1-isohexadecanoyl-sn-glycerol 3-phosphate -> H+ + CoA + 1,2-diisohexadecanoyl-sn-glycerol 3-phosphate  (cytosol)

48. isohexadecanoyl-phosphatidate cytidylyltransferase (rxn10225_c0), EC 2.7.7.41
   CTP + 1,2-diisohexadecanoyl-sn-glycerol 3-phosphate <-> PPi + H+ + CDP-1,2-diisohexadecanoylglycerol  (cytosol)

49. palmitoyl-1-acylglycerol-3-phosphate O-acyltransferase (rxn10211_c0), EC 2.3.1.51
   Palmitoyl-CoA + 1-hexadecanoyl-sn-glycerol 3-phosphate -> CoA + 1,2-dihexadecanoyl-sn-glycerol 3-phosphate  (cytosol)

50. sn-Glycerol-3-phosphate:NADP+ 2-oxidoreductase (rxn00612_c0), EC 1.1.1.94
   H+ + NADPH + Glycerone-phosphate -> NADP + Glycerol-3-phosphate  (cytosol)
   Genes: NZ_CP042582_1_5741776_5740808

51. CDP-2-O-(3'-hydroxy)geranyl-3-O-geranyl-sn-glycerol synthase (rxn10457_c0), EC 2.7.7.41
   CTP + 2-O-(3’-hydroxy)geranyl-3-O-geranyl-sn-glycerol -> PPi + CDP-2-O-(3’-hydroxy)geranyl-3-O-geranyl-sn-glycerol  (cytosol)